PpGpp biosynthesis in Allofrancisella guangzhouensis

Class: Purine metabolism. Proteins placed by automatic annotation (unreviewed entries).

Sub-pathway: ppGpp from GDP
Step 1 of 1: guanosine-3',5'-bis(diphosphate) 3'-diphosphatase (EC 3.1.7.2). Genes: SD28_06490 (A0A0A8E5L4)
  guanosine 3',5'-bis(diphosphate) + H2O = GDP + diphosphate + H(+) [RHEA:14253]
